Organism: Daucus carota
Source: MapMan bin assignment (PLAZA 5.0)

Genes assigned to this bin (1):
- DCAR_028443

MapMan bin: RNA processing > pre-mRNA splicing > spliceosome assembly and disassembly > assembly factor (GEMIN2)
Identifier: 16.2.7.2
Parent bin: RNA processing > pre-mRNA splicing > spliceosome assembly and disassembly
